(R)-pantothenate biosynthesis in Bordetella genomosp. 5

Class: Cofactor biosynthesis. Proteins placed by automatic annotation (unreviewed entries).

Sub-pathway: (R)-pantoate from 3-methyl-2-oxobutanoate
Step 2 of 2: 2-dehydropantoate 2-reductase (EC 1.1.1.169). Genes: CAL25_02065 (A0A261TZV9), CAL25_01210 (A0A261U0B2)
  (R)-pantoate + NADP(+) = 2-dehydropantoate + NADPH + H(+) [RHEA:16233]

Sub-pathway: beta-alanine from L-aspartate
Step 1 of 1: aspartate 1-decarboxylase (EC 4.1.1.11). Genes: panD (CAL25_12845, A0A261TKJ6)
  L-aspartate + H(+) = beta-alanine + CO2 [RHEA:19497]

Sub-pathway: (R)-pantothenate from (R)-pantoate and beta-alanine
Step 1 of 1: pantoate--beta-alanine ligase (AMP-forming) (EC 6.3.2.1). Genes: panC (CAL25_03460, A0A261U0I5)
  (R)-pantoate + beta-alanine + ATP = (R)-pantothenate + AMP + diphosphate + H(+) [RHEA:10912]
